Organism: Paenibacillus swuensis. Proteins placed by automatic annotation (unreviewed entries).

Member: N-acetylmuramic acid 6-phosphate etherase (EC 4.2.1.126). Genes: murQ (SY83_20115, A0A172TMU6)
  N-acetyl-D-muramate 6-phosphate + H2O = N-acetyl-D-glucosamine 6-phosphate + (R)-lactate [RHEA:26410]

Pathway: N-acetylmuramate degradation (amino-sugar metabolism) in Paenibacillus swuensis.
